CTP biosynthesis via de novo pathway in Promineifilum breve (SeqCode)

Class: Pyrimidine metabolism. Proteins placed by automatic annotation (unreviewed entries).

Sub-pathway: UDP from UMP (UMPK route)
Step 1 of 1: UMP kinase (EC 2.7.4.22). Genes: pyrH (CFX0092_A1135, A0A170PF70)
  UMP + ATP = UDP + ADP [RHEA:24400]

Sub-pathway: CTP from UDP
Step 2 of 2: CTP synthase (glutamine hydrolyzing) (EC 6.3.4.2). Genes: pyrG (CFX0092_A0183, A0A160SYE0)
  UTP + L-glutamine + ATP + H2O = CTP + L-glutamate + ADP + phosphate + 2 H(+) [RHEA:26426]
  UTP + NH4(+) + ATP = CTP + ADP + phosphate + 2 H(+) [RHEA:16597]
  L-glutamine + H2O = L-glutamate + NH4(+) [RHEA:15889]
